# RNA polymerase - Cupriavidus gilardii
KEGG pathway cgd03020
Organism: Cupriavidus gilardii (Prokaryotes > Bacteria > Betaproteobacteria > Cupriavidus)
Genes are placed on KEGG's reference pathway by orthology. The organism may not use every step.
Class: Genetic Information Processing > Transcription

Genes:
* rpoB (CR3_2593): DNA-directed RNA polymerase subunit beta [K03043; EC 2.7.7.6]
* rpoC (CR3_2592): DNA-directed RNA polymerase subunit beta' [K03046; EC 2.7.7.6]
* rpoA (CR3_2560): DNA-directed RNA polymerase subunit alpha [K03040; EC 2.7.7.6]
* rpoZ (CR3_0780): DNA-directed RNA polymerase subunit omega [K03060; EC 2.7.7.6]
